Organism: Digitaria exilis
Source: MapMan bin assignment (PLAZA 5.0)

Genes assigned to this bin (1):
- Dexi2B01G0019120

MapMan bin: Carbohydrate metabolism > starch metabolism > degradation > hydrolysis and phosphorolysis > starch-debranching activities > isoamylase (ISA3)
Identifier: 3.2.3.3.2.1
Parent bin: Carbohydrate metabolism > starch metabolism > degradation > hydrolysis and phosphorolysis > starch-debranching activities
